Organism: Oryza sativa Kitaake
Source: MapMan bin assignment (PLAZA 5.0)

Genes assigned to this bin (1):
- OsKitaake03g122400

MapMan bin: Cellular respiration > glycolysis > cytosolic glycolysis > enolase
Identifier: 2.1.1.7
Parent bin: Cellular respiration > glycolysis > cytosolic glycolysis
